AGORA2 Bacillus megaterium WSH 002: Pentose and glucuronate interconversions
Organism: Bacillus megaterium WSH 002
10 reactions and 13 genes.

- L-arabinitol + NADP+ ⇌ L-arabinose + H+ + NADPH in the cytosol. L-arabinitol:NADP oxidoreductase (EC 1.1.1.21), encoded by BMWSH_RS20555 or BMWSH_RS07465 or BMWSH_RS19825 or BMWSH_RS17275 or BMWSH_RS17620.
- L-arabinose ⇌ L-Ribulose in the cytosol. L-arabinose isomerase (EC 5.3.1.4), encoded by BMWSH_RS08240.
- D-Altronate → 2-Dehydro-3-deoxy-D-gluconate + H2O in the cytosol. altronate hydrolase (EC 4.2.1.7), encoded by BMWSH_RS16085.
- D-glucuronate ⇌ D-Fructuronate in the cytosol. glucuronate isomerase (D-glucuronate) (EC 5.3.1.12), encoded by BMWSH_RS08750 or BMWSH_RS16105.
- D-Mannonate + NAD+ ⇌ D-Fructuronate + H+ + NADH in the cytosol. Mannonate oxidoreductase (EC 1.1.1.57), encoded by BMWSH_RS08760.
- D-Galacturonate ⇌ D-Tagaturonate in the cytosol. glucuronate isomerase (D-galacturonate) (EC 5.3.1.12), encoded by BMWSH_RS08750 or BMWSH_RS16105.
- D-Altronate + NAD+ ⇌ H+ + NADH + D-Tagaturonate in the cytosol. tagaturonate reductase (EC 1.1.1.58), encoded by BMWSH_RS16090.
- L-Ribulose 5-phosphate ⇌ L-Xylulose 5-phosphate in the cytosol. L-ribulose-5-phosphate 3-epimerase (EC 5.1.3.22, 5.-.-.-), encoded by 1006007.3.1045_38.peg.
- L-Ribulose 5-phosphate ⇌ D-xylulose 5-phosphate(2-) in the cytosol. L-ribulose-phosphate 4-epimerase (EC 5.1.3.4), encoded by BMWSH_RS08235.
- aldehydo-D-xylose ⇌ D-xylulose in the cytosol. xylose isomerase (EC 5.3.1.5), no gene assigned.

Genes: BMWSH_RS20555, BMWSH_RS07465, BMWSH_RS19825, BMWSH_RS17275, BMWSH_RS17620, BMWSH_RS16085, BMWSH_RS08240, BMWSH_RS08750, BMWSH_RS16105, BMWSH_RS08760, 1006007.3.1045_38.peg, BMWSH_RS08235, BMWSH_RS16090